Pathway: Tyrosine metabolism - Amycolatopsis cynarae
KEGG pathway acyn00350
Organism: Amycolatopsis cynarae (Prokaryotes > Bacteria > Actinomycetota > Amycolatopsis)
The steps and any description are KEGG's general ones. This genome's genes are matched to them by orthology.
Only part of this genome's gene assignments is listed here.
Class: Metabolism > Amino acid metabolism

Reactions:
- L-Tyrosine <=> 3-(4-Hydroxyphenyl)pyruvate. L-Tyrosine + 2-Oxoglutarate <=> 3-(4-Hydroxyphenyl)pyruvate + L-Glutamate (R00734, EC 2.6.1.9). Catalysed by histidinol-phosphate aminotransferase: hisC (ORV05_00865).
- Homogentisate => 4-Maleylacetoacetate. Homogentisate + Oxygen <=> 4-Maleylacetoacetate (R02519, EC 1.13.11.5). Catalysed by homogentisate 1,2-dioxygenase: ORV05_13615.
- 4-Fumarylacetoacetate => Acetoacetate + Fumarate. Acetoacetate + Fumarate <=> 4-Fumarylacetoacetate + H2O (R01364, EC 3.7.1.2). Catalysed by fumarylacetoacetase: fahA (ORV05_26900).
- Succinate semialdehyde => Succinate. Succinate semialdehyde + NAD+ + H2O <=> Succinate + NADH + H+ (R00713, EC 1.2.1.16). Catalysed by succinate-semialdehyde dehydrogenase / glutarate-semialdehyde dehydrogenase: ORV05_31370.
- Succinate semialdehyde => Succinate. Succinate semialdehyde + NADP+ + H2O <=> Succinate + NADPH + H+ (R00714, EC 1.2.1.16, 1.2.1.79). Catalysed by succinate-semialdehyde dehydrogenase / glutarate-semialdehyde dehydrogenase: ORV05_31370.
